# Protein translocation > nucleus > nucleocytoplasmic transport > nuclear pore complex (NPC) > inner ring

Organism: Helianthus annuus
Source: MapMan bin assignment (PLAZA 5.0)

Protein translocation > nucleus > nucleocytoplasmic transport > nuclear pore complex (NPC) > inner ring > scaffold nucleoporin (NUP205) (1):
HanXRQChr10g0315491

Protein translocation > nucleus > nucleocytoplasmic transport > nuclear pore complex (NPC) > inner ring > scaffold nucleoporin (NUP188) (1):
HanXRQChr10g0299011

Protein translocation > nucleus > nucleocytoplasmic transport > nuclear pore complex (NPC) > inner ring > scaffold nucleoporin (NUP155) (2):
- HanXRQChr12g0363231
- HanXRQChr08g0212501

Protein translocation > nucleus > nucleocytoplasmic transport > nuclear pore complex (NPC) > inner ring > scaffold nucleoporin (CPR5) (2):
- HanXRQChr14g0446211
- HanXRQChr15g0471901

Identifier: 23.5.1.1.2
Parent bin: Protein translocation > nucleus > nucleocytoplasmic transport > nuclear pore complex (NPC)
Child terms with annotated genes: Protein translocation > nucleus > nucleocytoplasmic transport > nuclear pore complex (NPC) > inner ring > scaffold nucleoporin (NUP205) (1); Protein translocation > nucleus > nucleocytoplasmic transport > nuclear pore complex (NPC) > inner ring > scaffold nucleoporin (NUP188) (1); Protein translocation > nucleus > nucleocytoplasmic transport > nuclear pore complex (NPC) > inner ring > scaffold nucleoporin (NUP155) (2); Protein translocation > nucleus > nucleocytoplasmic transport > nuclear pore complex (NPC) > inner ring > scaffold nucleoporin (CPR5) (2)
